Clusters of the STRING functional association network
Organism: Capsella rubella

Beta-amyrin synthase activity, and Squalene epoxidase: R0FET1_9BRAS, R0GD01_9BRAS, R0GVT2_9BRAS, R0HWN5_9BRAS, R0IAP7_9BRAS
Steroid biosynthesis: R0FPT7_9BRAS, R0G6E7_9BRAS, R0GAR1_9BRAS, R0GKM0_9BRAS, R0GLY8_9BRAS, R0HDR0_9BRAS, R0HEA4_9BRAS, R0HHI3_9BRAS, R0HVD4_9BRAS, R0I1K3_9BRAS, R0IJ47_9BRAS, R0IKI6_9BRAS, R0IP58_9BRAS, R0ISB8_9BRAS
Cholesterol biosynthesis via lathosterol, and Sterol reductase, conserved site: R0G6E7_9BRAS, R0HEA4_9BRAS, R0I1K3_9BRAS, R0IJ47_9BRAS, R0IP58_9BRAS
4-alpha-methyl-delta7-sterol oxidation, and 24-methylenesterol C-methyltransferase activity: R0GKM0_9BRAS, R0GLY8_9BRAS, R0HDR0_9BRAS, R0HHI3_9BRAS, R0HVD4_9BRAS, R0IKI6_9BRAS
Ubiquinone biosynthesis, and Vitamin E metabolic process: COQ5, R0FGH5_9BRAS, R0FQM5_9BRAS, R0FR70_9BRAS, R0G5J6_9BRAS, COQ6, R0GIH9_9BRAS, R0GKA3_9BRAS, R0GQ75_9BRAS, R0GW99_9BRAS, R0GZ55_9BRAS, R0H4X3_9BRAS, R0H9A2_9BRAS, R0HCE0_9BRAS, COQ3, R0HYS3_9BRAS, R0I538_9BRAS, R0IB70_9BRAS
Ubiquinone biosynthesis, and ubiquinone-6 metabolic process: COQ5, R0FGH5_9BRAS, R0FQM5_9BRAS, COQ6, R0GIH9_9BRAS, R0GKA3_9BRAS, R0GQ75_9BRAS, R0H9A2_9BRAS, R0HCE0_9BRAS, COQ3
Quinone cofactor methyltransferase activity, and ubiquinone-6 metabolic process: COQ5, R0FGH5_9BRAS, COQ6, R0GIH9_9BRAS, COQ3
Vitamin E metabolic process: R0G5J6_9BRAS, R0GW99_9BRAS, R0GZ55_9BRAS, R0H4X3_9BRAS, R0HYS3_9BRAS, R0IB70_9BRAS
Farnesol metabolic process, and Prenylcysteine methylesterase activity: R0EXV3_9BRAS, R0FCF2_9BRAS, R0FRL2_9BRAS, R0GPX5_9BRAS, R0GWJ0_9BRAS, R0GXU1_9BRAS, R0H4M5_9BRAS, R0H783_9BRAS, R0HLW6_9BRAS, R0HQJ0_9BRAS
Prenylcysteine methylesterase activity, and Isoprenylcysteine carboxyl methyltransferase (ICMT) family: R0FCF2_9BRAS, R0GWJ0_9BRAS, R0H4M5_9BRAS, R0H783_9BRAS, R0HQJ0_9BRAS
Mixed, incl. Serine/threonine-protein kinase BSK, and Rapid ALkalinization Factor: R0F8D4_9BRAS, R0FSP7_9BRAS, R0FT31_9BRAS, R0G199_9BRAS, R0G1J6_9BRAS, R0G949_9BRAS, R0GAH9_9BRAS, R0GHY0_9BRAS, R0GQ72_9BRAS, R0GVU0_9BRAS, R0GWU5_9BRAS, R0H7U6_9BRAS, R0HDC4_9BRAS, R0HG47_9BRAS, R0HWR4_9BRAS, R0HZ48_9BRAS, R0I2M8_9BRAS, R0I4G5_9BRAS, R0I4Q4_9BRAS, R0I9N4_9BRAS, R0ID07_9BRAS, R0ISW8_9BRAS
Mixed, incl. Serine/threonine-protein kinase BSK, and Rapid ALkalinization Factor: R0F8D4_9BRAS, R0FSP7_9BRAS, R0G1J6_9BRAS, R0G949_9BRAS, R0GAH9_9BRAS, R0GHY0_9BRAS, R0GQ72_9BRAS, R0GVU0_9BRAS, R0GWU5_9BRAS, R0HG47_9BRAS, R0HWR4_9BRAS, R0HZ48_9BRAS, R0I2M8_9BRAS, R0I4G5_9BRAS, R0I4Q4_9BRAS, R0I9N4_9BRAS, R0ISW8_9BRAS
Mixed, incl. Serine/threonine-protein kinase BSK, and E3 ubiquitin-protein ligase BAH1: R0F8D4_9BRAS, R0FSP7_9BRAS, R0G1J6_9BRAS, R0G949_9BRAS, R0GAH9_9BRAS, R0GHY0_9BRAS, R0HWR4_9BRAS, R0HZ48_9BRAS, R0I2M8_9BRAS, R0I4G5_9BRAS
Mixed, incl. E3 ubiquitin-protein ligase BAH1, and Protein C2-DOMAIN ABA-RELATED: R0F8D4_9BRAS, R0FSP7_9BRAS, R0G1J6_9BRAS, R0GHY0_9BRAS, R0I4G5_9BRAS
Auxin biosynthetic process, and Auxin transmembrane transporter activity: R0EW95_9BRAS, R0EWL0_9BRAS, R0F1P0_9BRAS, R0F3T0_9BRAS, R0FBE6_9BRAS, R0FD22_9BRAS, R0FFF5_9BRAS, R0FTW8_9BRAS, R0G1K0_9BRAS, R0G2I0_9BRAS, R0G2Y2_9BRAS, R0GA03_9BRAS, R0GCD3_9BRAS, R0GEG2_9BRAS, R0GGG6_9BRAS, R0GGY0_9BRAS, R0GHN5_9BRAS, R0GHT1_9BRAS, R0GHU0_9BRAS, R0GI29_9BRAS, R0GIP3_9BRAS, R0GJB9_9BRAS, R0GKW1_9BRAS, R0GLQ9_9BRAS, R0GNE4_9BRAS, R0GP52_9BRAS, R0GPE7_9BRAS, R0GPI1_9BRAS, R0GSD6_9BRAS, R0GSQ9_9BRAS, R0GX60_9BRAS, R0H3U0_9BRAS, R0H4W3_9BRAS, R0H5V0_9BRAS, R0HAQ2_9BRAS, R0HBD8_9BRAS, R0HEE3_9BRAS, R0HF03_9BRAS, R0HG10_9BRAS, R0HHX3_9BRAS, R0HK56_9BRAS, R0HMB8_9BRAS, R0HSD0_9BRAS, R0HSL5_9BRAS, R0HSW0_9BRAS, R0HU31_9BRAS, R0HY43_9BRAS, R0I3C9_9BRAS, R0I3V1_9BRAS, R0I698_9BRAS, R0I9Y2_9BRAS, R0IAU6_9BRAS, R0IAY6_9BRAS, R0IEM9_9BRAS, R0IEN2_9BRAS, R0ILA3_9BRAS, R0IT24_9BRAS
Auxin biosynthetic process, and Amidase activity: R0F1P0_9BRAS, R0FBE6_9BRAS, R0FFF5_9BRAS, R0G1K0_9BRAS, R0GA03_9BRAS, R0GCD3_9BRAS, R0GEG2_9BRAS, R0GHN5_9BRAS, R0GHT1_9BRAS, R0GHU0_9BRAS, R0GI29_9BRAS, R0GJB9_9BRAS, R0GKW1_9BRAS, R0GNE4_9BRAS, R0GSD6_9BRAS, R0GSQ9_9BRAS, R0GX60_9BRAS, R0H3U0_9BRAS, R0H4W3_9BRAS, R0H5V0_9BRAS, R0HG10_9BRAS, R0HK56_9BRAS, R0I3C9_9BRAS, R0I3V1_9BRAS, R0I698_9BRAS, R0IEN2_9BRAS, R0ILA3_9BRAS, R0IT24_9BRAS
Auxin biosynthetic process: R0F1P0_9BRAS, R0FBE6_9BRAS, R0FFF5_9BRAS, R0G1K0_9BRAS, R0GCD3_9BRAS, R0GHN5_9BRAS, R0GHT1_9BRAS, R0GI29_9BRAS, R0GJB9_9BRAS, R0GKW1_9BRAS, R0GNE4_9BRAS, R0GSD6_9BRAS, R0GSQ9_9BRAS, R0GX60_9BRAS, R0H4W3_9BRAS, R0H5V0_9BRAS, R0HG10_9BRAS, R0HK56_9BRAS, R0I3C9_9BRAS, R0I3V1_9BRAS, R0I698_9BRAS, R0ILA3_9BRAS
Mixed, incl. Amidase activity, and indole-3-acetonitrile nitrile hydratase activity: R0FBE6_9BRAS, R0FFF5_9BRAS, R0GI29_9BRAS, R0GJB9_9BRAS, R0GKW1_9BRAS, R0GSD6_9BRAS, R0GSQ9_9BRAS, R0GX60_9BRAS, R0H4W3_9BRAS, R0HK56_9BRAS, R0I3C9_9BRAS, R0I3V1_9BRAS, R0I698_9BRAS
indole-3-acetonitrile nitrile hydratase activity, and [2Fe-2S]-binding: R0GJB9_9BRAS, R0GSD6_9BRAS, R0GSQ9_9BRAS, R0GX60_9BRAS, R0H4W3_9BRAS, R0HK56_9BRAS, R0I3C9_9BRAS
L-tryptophan aminotransferase activity, and Tryptophan catabolic process: R0F1P0_9BRAS, R0G1K0_9BRAS, R0GCD3_9BRAS, R0GHN5_9BRAS, R0GHT1_9BRAS, R0H5V0_9BRAS
Auxin transmembrane transporter activity, and Cotyledon development: R0EW95_9BRAS, R0EWL0_9BRAS, R0F3T0_9BRAS, R0FD22_9BRAS, R0FTW8_9BRAS, R0G2I0_9BRAS, R0G2Y2_9BRAS, R0GGY0_9BRAS, R0GLQ9_9BRAS, R0GP52_9BRAS, R0GPE7_9BRAS, R0GPI1_9BRAS, R0HAQ2_9BRAS, R0HBD8_9BRAS, R0HEE3_9BRAS, R0HF03_9BRAS, R0HHX3_9BRAS, R0HMB8_9BRAS, R0HSD0_9BRAS, R0HSL5_9BRAS, R0HSW0_9BRAS, R0HU31_9BRAS, R0HY43_9BRAS, R0I9Y2_9BRAS, R0IAU6_9BRAS, R0IAY6_9BRAS, R0IEM9_9BRAS
Auxin transmembrane transporter activity, and phosphatidylinositol-5-phosphate binding: R0EWL0_9BRAS, R0FD22_9BRAS, R0FTW8_9BRAS, R0G2I0_9BRAS, R0G2Y2_9BRAS, R0GGY0_9BRAS, R0GPE7_9BRAS, R0GPI1_9BRAS, R0HAQ2_9BRAS, R0HBD8_9BRAS, R0HEE3_9BRAS, R0HF03_9BRAS, R0HHX3_9BRAS, R0HMB8_9BRAS, R0HSD0_9BRAS, R0HSL5_9BRAS, R0HSW0_9BRAS, R0HU31_9BRAS, R0I9Y2_9BRAS, R0IAU6_9BRAS, R0IAY6_9BRAS, R0IEM9_9BRAS
Auxin transmembrane transporter activity, and phosphatidylinositol-5-phosphate binding: R0EWL0_9BRAS, R0FD22_9BRAS, R0FTW8_9BRAS, R0G2I0_9BRAS, R0GPI1_9BRAS, R0HAQ2_9BRAS, R0HBD8_9BRAS, R0HF03_9BRAS, R0HHX3_9BRAS, R0HMB8_9BRAS, R0HSD0_9BRAS, R0HSL5_9BRAS, R0HU31_9BRAS, R0I9Y2_9BRAS, R0IAU6_9BRAS, R0IEM9_9BRAS
Auxin transmembrane transporter activity, and phosphatidylinositol-5-phosphate binding: R0EWL0_9BRAS, R0FTW8_9BRAS, R0G2I0_9BRAS, R0GPI1_9BRAS, R0HAQ2_9BRAS, R0HF03_9BRAS, R0HHX3_9BRAS, R0HMB8_9BRAS, R0HSL5_9BRAS, R0I9Y2_9BRAS, R0IAU6_9BRAS
Pigment accumulation in tissues, and Basal part of cell: R0EWL0_9BRAS, R0FTW8_9BRAS, R0G2I0_9BRAS, R0GPI1_9BRAS, R0HHX3_9BRAS, R0HMB8_9BRAS
Auxin transmembrane transporter activity: R0HAQ2_9BRAS, R0HF03_9BRAS, R0HSL5_9BRAS, R0I9Y2_9BRAS, R0IAU6_9BRAS
Membrane transport protein: R0FD22_9BRAS, R0HBD8_9BRAS, R0HSD0_9BRAS, R0HU31_9BRAS, R0IEM9_9BRAS
Mixed, incl. Receptor-like cytosolic serine/threonine-protein kinase RBK1/2/STUNTED, and Homeobox-leucine zipper protein, class I, plant: R0EW95_9BRAS, R0F3T0_9BRAS, R0GLQ9_9BRAS, R0GP52_9BRAS, R0HY43_9BRAS
Mixed, incl. S-glycoside biosynthetic process, and Glycoside hydrolase family 1, active site: R0EUJ1_9BRAS, R0F0S7_9BRAS, R0F1L2_9BRAS, R0F4N4_9BRAS, R0F6X4_9BRAS, R0F6X7_9BRAS, R0F8W3_9BRAS, R0F8Z2_9BRAS, R0F9P3_9BRAS, R0FAX2_9BRAS, R0FB65_9BRAS, R0FEM7_9BRAS, R0FKB0_9BRAS, R0FKS4_9BRAS, R0G186_9BRAS, R0GCF4_9BRAS, R0GD41_9BRAS, R0GFJ5_9BRAS, R0GII9_9BRAS, R0GLF5_9BRAS, R0GLH9_9BRAS, R0GMB7_9BRAS, R0GMC7_9BRAS, R0GPC6_9BRAS, R0GS57_9BRAS, R0GT34_9BRAS, R0GVT9_9BRAS, R0GWN3_9BRAS, R0H027_9BRAS, R0H9S1_9BRAS, R0HBV8_9BRAS, R0HC01_9BRAS, R0HFZ3_9BRAS, R0HH31_9BRAS, R0HJ26_9BRAS, R0HZ14_9BRAS, R0HZU0_9BRAS, R0I2I0_9BRAS, R0I4D1_9BRAS, R0I6C1_9BRAS, R0ICV1_9BRAS, R0IF57_9BRAS, R0II34_9BRAS
S-glycoside biosynthetic process, and Response to insect: R0EUJ1_9BRAS, R0F1L2_9BRAS, R0F6X4_9BRAS, R0F6X7_9BRAS, R0F8Z2_9BRAS, R0F9P3_9BRAS, R0FAX2_9BRAS, R0FB65_9BRAS, R0FEM7_9BRAS, R0FKB0_9BRAS, R0FKS4_9BRAS, R0G186_9BRAS, R0GCF4_9BRAS, R0GD41_9BRAS, R0GII9_9BRAS, R0GLF5_9BRAS, R0GLH9_9BRAS, R0GMB7_9BRAS, R0GPC6_9BRAS, R0GS57_9BRAS, R0GT34_9BRAS, R0GVT9_9BRAS, R0GWN3_9BRAS, R0H027_9BRAS, R0H9S1_9BRAS, R0HBV8_9BRAS, R0HC01_9BRAS, R0HFZ3_9BRAS, R0HH31_9BRAS, R0HJ26_9BRAS, R0HZ14_9BRAS, R0HZU0_9BRAS, R0I2I0_9BRAS, R0I4D1_9BRAS, R0I6C1_9BRAS, R0ICV1_9BRAS, R0IF57_9BRAS, R0II34_9BRAS
S-glycoside biosynthetic process, and Cellular response to sulfur starvation: R0EUJ1_9BRAS, R0F1L2_9BRAS, R0F6X7_9BRAS, R0F9P3_9BRAS, R0FAX2_9BRAS, R0FB65_9BRAS, R0FEM7_9BRAS, R0FKB0_9BRAS, R0G186_9BRAS, R0GCF4_9BRAS, R0GD41_9BRAS, R0GII9_9BRAS, R0GLF5_9BRAS, R0GMB7_9BRAS, R0GPC6_9BRAS, R0GS57_9BRAS, R0GT34_9BRAS, R0GVT9_9BRAS, R0GWN3_9BRAS, R0H027_9BRAS, R0HFZ3_9BRAS, R0HH31_9BRAS, R0HZ14_9BRAS, R0HZU0_9BRAS, R0I2I0_9BRAS, R0I4D1_9BRAS, R0I6C1_9BRAS, R0ICV1_9BRAS, R0IF57_9BRAS
S-glycoside biosynthetic process, and Cellular response to sulfur starvation: R0EUJ1_9BRAS, R0F1L2_9BRAS, R0F6X7_9BRAS, R0FAX2_9BRAS, R0FEM7_9BRAS, R0FKB0_9BRAS, R0G186_9BRAS, R0GD41_9BRAS, R0GII9_9BRAS, R0GMB7_9BRAS, R0GPC6_9BRAS, R0GS57_9BRAS, R0GT34_9BRAS, R0GVT9_9BRAS, R0H027_9BRAS, R0HFZ3_9BRAS, R0HH31_9BRAS, R0HZ14_9BRAS, R0HZU0_9BRAS, R0I2I0_9BRAS, R0I4D1_9BRAS, R0I6C1_9BRAS, R0ICV1_9BRAS, R0IF57_9BRAS
Glucosinolate biosynthesis, and HI0933-like protein: R0F1L2_9BRAS, R0F6X7_9BRAS, R0FAX2_9BRAS, R0FKB0_9BRAS, R0G186_9BRAS, R0GD41_9BRAS, R0GMB7_9BRAS, R0GPC6_9BRAS, R0GS57_9BRAS, R0GVT9_9BRAS, R0HFZ3_9BRAS, R0HH31_9BRAS, R0HZ14_9BRAS, R0HZU0_9BRAS, R0I2I0_9BRAS, R0I4D1_9BRAS, R0I6C1_9BRAS, R0ICV1_9BRAS, R0IF57_9BRAS
Glucosinolate biosynthesis, and Gamma-glutamyl-peptidase activity: R0F1L2_9BRAS, R0F6X7_9BRAS, R0FAX2_9BRAS, R0FKB0_9BRAS, R0G186_9BRAS, R0GD41_9BRAS, R0GPC6_9BRAS, R0HFZ3_9BRAS, R0HH31_9BRAS, R0HZU0_9BRAS, R0I2I0_9BRAS, R0I4D1_9BRAS, R0ICV1_9BRAS, R0IF57_9BRAS
Alpha-isopropylmalate/homocitrate synthase, conserved site, and Methionine-oxo-acid transaminase activity: R0F1L2_9BRAS, R0GD41_9BRAS, R0HFZ3_9BRAS, R0HH31_9BRAS, R0I4D1_9BRAS
Adventitious root development, and Gamma-glutamyl-peptidase activity: R0F6X7_9BRAS, R0FAX2_9BRAS, R0HZU0_9BRAS, R0I2I0_9BRAS, R0ICV1_9BRAS
Mixed, incl. Glycoside hydrolase family 1, active site, and Homoserine O-succinyltransferase: R0F6X4_9BRAS, R0FKS4_9BRAS, R0GLH9_9BRAS, R0H9S1_9BRAS, R0HBV8_9BRAS, R0HC01_9BRAS, R0HJ26_9BRAS, R0II34_9BRAS
Mostly uncharacterized, incl. Phytoalexin biosynthetic process, and cGMP binding: R0EU61_9BRAS, R0FF73_9BRAS, R0FTV0_9BRAS, R0FXC1_9BRAS, R0FYL7_9BRAS, R0FZW1_9BRAS, R0G1W7_9BRAS, R0G5B2_9BRAS, R0G746_9BRAS, R0GMD1_9BRAS, R0GT39_9BRAS, R0H186_9BRAS, R0H1R1_9BRAS, R0H583_9BRAS, R0HAX6_9BRAS, R0HBQ8_9BRAS, R0HIV9_9BRAS, R0HQI2_9BRAS, R0HVH8_9BRAS, R0I2W4_9BRAS, R0I7P7_9BRAS, R0I7Z8_9BRAS, R0ID73_9BRAS, R0IG71_9BRAS, R0III1_9BRAS, R0IJX2_9BRAS, R0IKT4_9BRAS, R0IMS5_9BRAS
Mixed, incl. Phytoalexin biosynthetic process, and Protein LIN37: R0EU61_9BRAS, R0FF73_9BRAS, R0FTV0_9BRAS, R0FXC1_9BRAS, R0FZW1_9BRAS, R0G1W7_9BRAS, R0GMD1_9BRAS, R0H1R1_9BRAS, R0H583_9BRAS, R0HAX6_9BRAS, R0HBQ8_9BRAS, R0HIV9_9BRAS, R0ID73_9BRAS, R0IJX2_9BRAS, R0IKT4_9BRAS, R0IMS5_9BRAS
Mixed, incl. Estradiol 17-beta-dehydrogenase activity, and Regulation of steroid hormone biosynthetic process: R0FF73_9BRAS, R0FXC1_9BRAS, R0FZW1_9BRAS, R0H1R1_9BRAS, R0H583_9BRAS, R0HBQ8_9BRAS, R0HIV9_9BRAS, R0ID73_9BRAS, R0IJX2_9BRAS, R0IKT4_9BRAS
